Organism: Desulfosporosinus meridiei DSM 13257. Proteins placed by automatic annotation (unreviewed entries).

Sub-pathway: sirohydrochlorin from precorrin-2
Step 1 of 1: precorrin-2 dehydrogenase (EC 1.3.1.76). Genes: Desmer_1206 (J7IVR0)
  precorrin-2 + NAD(+) = sirohydrochlorin + NADH + 2 H(+) [RHEA:15613]

Pathway: siroheme biosynthesis (porphyrin-containing compound metabolism) in Desulfosporosinus meridiei DSM 13257.
